L-histidine degradation into L-glutamate in Virgisporangium ochraceum

Class: Amino-acid degradation. Proteins placed by automatic annotation (unreviewed entries).

Sub-pathway: N-formimidoyl-L-glutamate from L-histidine
Step 1 of 3: histidine ammonia-lyase (EC 4.3.1.3). Genes: hutH (Voc01_068330, A0A8J4A349)
  L-histidine = trans-urocanate + NH4(+) [RHEA:21232]
Step 2 of 3: urocanate hydratase (EC 4.2.1.49). Genes: hutU (Voc01_068370, A0A8J4EDU3)
  4-imidazolone-5-propanoate = trans-urocanate + H2O [RHEA:13101]
Step 3 of 3: imidazolonepropionase (EC 3.5.2.7). Genes: hutI (Voc01_068340, A0A8J3ZZT6)
  4-imidazolone-5-propanoate + H2O = N-formimidoyl-L-glutamate [RHEA:23660]
